Lipoprotein biosynthesis (N-acyl transfer) in Chitinophaga rupis

Class: Protein modification. Proteins placed by automatic annotation (unreviewed entries).

Member: apolipoprotein N-acyltransferase (EC 2.3.1.269). Genes: lnt (SAMN04488505_106294, A0A1H8BP88)
  N-terminal S-1,2-diacyl-sn-glyceryl-L-cysteinyl-[lipoprotein] + a glycerophospholipid = N-acyl-S-1,2-diacyl-sn-glyceryl-L-cysteinyl-[lipoprotein] + a 2-acyl-sn-glycero-3-phospholipid + H(+) [RHEA:48228]
